Carbohydrate-active enzymes of one genome, by CAZy family (locus or protein name [GenBank protein]).
Glycoside Hydrolases (GH) in 30 proteins; GlycosylTransferases (GT) in 49 proteins; Polysaccharide Lyases (PL) in 1 proteins; Carbohydrate Esterases (CE) in 1 proteins; Carbohydrate-Binding Modules (CBM) in 1 proteins

GH3
  SCLO_1029180 [BAV65958.1]
  SCLO_1032770 [BAV66317.1]
GH10
  SCLO_1005220 [BAV63562.1]
GH15
  SCLO_1008050 [BAV63845.1]
GH16
  SCLO_1009780 [BAV64018.1]
GH18+CE4+GT2
  SCLO_1020010 [BAV65041.1]
GH23
  SCLO_3000900 [BAV66757.1]
  SCLO_1020920 [BAV65132.1]
  SCLO_1024460 [BAV65486.1]
  SCLO_2001600 [BAV66493.1]
  SCLO_1009530 [BAV63993.1]
  SCLO_1023440 [BAV65384.1]
  SCLO_1002570 [BAV63297.1]
GH24
  SCLO_1017400 [BAV64780.1]
GH25
  SCLO_1010030 [BAV64043.1]
GH32
  SCLO_1027040 (fragment) [BAV65744.1]
  SCLO_1027020 [BAV65742.1]
GH102
  SCLO_1030540 [BAV66094.1]
GH103
  SCLO_1007240 [BAV63764.1]
GH108
  SCLO_1018950 [BAV64935.1]
GH130
  SCLO_2002000 [BAV66533.1]
  SCLO_2000480 [BAV66381.1]
  SCLO_2002220 [BAV66555.1]
GH176
  SCLO_1019200 [BAV64960.1]
GH186
  SCLO_1016220 [BAV64662.1]
GHnc
  SCLO_1003760 [BAV63416.1]
  SCLO_1019290 [BAV64969.1]
  SCLO_1001240 [BAV63164.1]
  SCLO_1023120 [BAV65352.1]
GT2
  SCLO_1016230 [BAV64663.1]
  SCLO_1005250 [BAV63565.1]
  SCLO_1005240 [BAV63564.1]
  SCLO_1028110 [BAV65851.1]
  SCLO_1019350 [BAV64975.1]
  SCLO_1020060 [BAV65046.1]
  SCLO_1019260 (fragment) [BAV64966.1]
  SCLO_1005880 [BAV63628.1]
  SCLO_1005200 [BAV63560.1]
  SCLO_1008770 [BAV63917.1]
  SCLO_1028180 [BAV65858.1]
  SCLO_1005230 [BAV63563.1]
GT4
  SCLO_1019220 [BAV64962.1]
  SCLO_1019210 [BAV64961.1]
  SCLO_1016980 [BAV64738.1]
  SCLO_1029770 [BAV66017.1]
  SCLO_1025840 [BAV65624.1]
  SCLO_1007920 [BAV63832.1]
  SCLO_1028030 [BAV65843.1]
  SCLO_1032050 [BAV66245.1]
  SCLO_1006890 [BAV63729.1]
  SCLO_1008160 [BAV63856.1]
  SCLO_1027600 [BAV65800.1]
  SCLO_1025930 [BAV65633.1]
  SCLO_2002230 [BAV66556.1]
  SCLO_1028270 [BAV65867.1]
  SCLO_1025960 [BAV65636.1]
  SCLO_1019340 [BAV64974.1]
  SCLO_1025950 [BAV65635.1]
  SCLO_1019190 [BAV64959.1]
  SCLO_1010240 [BAV64064.1]
GT20
  SCLO_1008060 [BAV63846.1]
GT26
  SCLO_1005280 [BAV63568.1]
GT28
  SCLO_1029350 [BAV65975.1]
GT51
  SCLO_1023580 [BAV65398.1]
  SCLO_1021740 [BAV65214.1]
  SCLO_1009940 [BAV64034.1]
  SCLO_1008520 [BAV63892.1]
GT84+GH189
  SCLO_1003790 [BAV63419.1]
GT107
  SCLO_1028050 (fragment) [BAV65845.1]
  SCLO_1028040 (fragment) [BAV65844.1]
GT119
  SCLO_1002260 [BAV63266.1]
  SCLO_1029340 [BAV65974.1]
GT121
  SCLO_1005260 [BAV63566.1]
  SCLO_1019320 [BAV64972.1]
  SCLO_1016990 [BAV64739.1]
GTnc
  SCLO_1008310 [BAV63871.1]
  SCLO_1005910 [BAV63631.1]
PL1
  SCLO_1025970 [BAV65637.1]
CBM50+CBM50
  SCLO_1032190 [BAV66259.1]

Together, these records describe Sphingobium cloacae JCM 10874.